L-valine biosynthesis in Virgibacillus phasianinus

Class: Amino-acid biosynthesis. Proteins placed by automatic annotation (unreviewed entries).

Sub-pathway: L-valine from pyruvate
Step 1 of 4: acetolactate synthase (EC 2.2.1.6). Genes: CFK37_17125 (A0A220U6T1), ilvB (CFK37_17130, A0A220U785)
  2 pyruvate + H(+) = (2S)-2-acetolactate + CO2 [RHEA:25249]
Step 2 of 4: ketol-acid reductoisomerase (NADP(+)) (EC 1.1.1.86); ketol-acid reductoisomerase [NAD(P)(+)] (EC 1.1.1.383). Genes: ilvC (CFK37_17120, A0A220U622)
  (2R)-2,3-dihydroxy-3-methylbutanoate + NADP(+) = (2S)-2-acetolactate + NADPH + H(+) [RHEA:22068]
  (2R,3R)-2,3-dihydroxy-3-methylpentanoate + NADP(+) = (S)-2-ethyl-2-hydroxy-3-oxobutanoate + NADPH + H(+) [RHEA:13493]
Step 3 of 4: dihydroxy-acid dehydratase (EC 4.2.1.9). Genes: ilvD (CFK37_17160, A0A220U722)
  (2R)-2,3-dihydroxy-3-methylbutanoate = 3-methyl-2-oxobutanoate + H2O [RHEA:24809]
  (2R,3R)-2,3-dihydroxy-3-methylpentanoate = (S)-3-methyl-2-oxopentanoate + H2O [RHEA:27694]
Step 4 of 4: branched-chain-amino-acid transaminase (EC 2.6.1.42). Genes: CFK37_17180 (A0A220U796)
  L-leucine + 2-oxoglutarate = 4-methyl-2-oxopentanoate + L-glutamate [RHEA:18321]
  L-valine + 2-oxoglutarate = 3-methyl-2-oxobutanoate + L-glutamate [RHEA:24813]
  L-isoleucine + 2-oxoglutarate = (S)-3-methyl-2-oxopentanoate + L-glutamate [RHEA:24801]
